Ribosome 50S subunit in Natranaerofaba carboxydovora ANCO1

Genome GCF_022539405.1 (Clostridia); 33 of 33 orthologous groups present.

- RplA, Ribosomal protein L1 (COG0081): ACONDI_RS15080 (WP_241079354.1, 231 aa)
- RplB, Ribosomal protein L2 (COG0090): ACONDI_RS15150 (WP_241079367.1, 279 aa)
- RplC, Ribosomal protein L3 (COG0087): ACONDI_RS15135 (WP_241079364.1, 211 aa)
- RplD, Ribosomal protein L4 (COG0088): ACONDI_RS15140 (WP_241079365.1, 207 aa)
- RplE, Ribosomal protein L5 (COG0094): ACONDI_RS15195 (WP_241079374.1, 179 aa)
- RplF, Ribosomal protein L6P/L9E (COG0097): ACONDI_RS15210 (WP_241079377.1, 178 aa)
- RplI, Ribosomal protein L9 (COG0359): ACONDI_RS13900 (WP_241079142.1, 149 aa)
- RplJ, Ribosomal protein L10 (COG0244): ACONDI_RS15085 (WP_241079355.1, 179 aa)
- RplK, Ribosomal protein L11 (COG0080): ACONDI_RS15075 (WP_241079353.1, 141 aa)
- RplL, Ribosomal protein L7/L12 (COG0222): ACONDI_RS15090 (WP_241079356.1, 129 aa)
- RplM, Ribosomal protein L13 (COG0102): ACONDI_RS15305 (WP_241079395.1, 143 aa)
- RplN, Ribosomal protein L14 (COG0093): ACONDI_RS15185 (WP_241079373.1, 122 aa)
- RplO, Ribosomal protein L15 (COG0200): ACONDI_RS15230 (WP_241079380.1, 145 aa)
- RplP, Ribosomal protein L16/L10AE (COG0197): ACONDI_RS15170 (WP_241079371.1, 144 aa)
- RplQ, Ribosomal protein L17 (COG0203): ACONDI_RS15280 (WP_241079390.1, 115 aa)
- RplR, Ribosomal protein L18 (COG0256): ACONDI_RS15215 (WP_241079378.1, 120 aa)
- RplS, Ribosomal protein L19 (COG0335): ACONDI_RS04490 (WP_241080288.1, 116 aa)
- RplT, Ribosomal protein L20 (COG0292): ACONDI_RS08150 (WP_241078041.1, 117 aa)
- RplU, Ribosomal protein L21 (COG0261): ACONDI_RS02135 (WP_241079847.1, 106 aa)
- RplV, Ribosomal protein L22 (COG0091): ACONDI_RS15160 (WP_241079369.1, 113 aa)
- RplW, Ribosomal protein L23 (COG0089): ACONDI_RS15145 (WP_241079366.1, 93 aa)
- RplX, Ribosomal protein L24 (COG0198): ACONDI_RS15190 (WP_241080979.1, 102 aa)
- RplY, Ribosomal protein L25 (general stress protein Ctc) (COG1825): ACONDI_RS14490 (WP_241079244.1, 221 aa)
- RpmA, Ribosomal protein L27 (COG0211): ACONDI_RS02145 (WP_241079849.1, 100 aa)
- RpmB, Ribosomal protein L28 (COG0227): ACONDI_RS04330 (WP_241080256.1, 63 aa)
- RpmC, Ribosomal protein L29 (COG0255): ACONDI_RS15175 (WP_241079372.1, 65 aa)
- RpmD, Ribosomal protein L30/L7E (COG1841): ACONDI_RS15225 (WP_241079379.1, 68 aa)
- RpmE, Ribosomal protein L31 (COG0254): ACONDI_RS13720 (WP_241079109.1, 66 aa)
- RpmF, Ribosomal protein L32 (COG0333): ACONDI_RS04400 (WP_241080270.1, 57 aa)
- RpmG, Ribosomal protein L33 (COG0267): ACONDI_RS15060 (WP_241079350.1, 49 aa)
- RpmH, Ribosomal protein L34 (COG0230): ACONDI_RS14020 (WP_241079165.1, 44 aa)
- RpmI, Ribosomal protein L35 (COG0291): ACONDI_RS08155 (WP_241078042.1, 62 aa)
- RpmJ, Ribosomal protein L36 (COG0257): ACONDI_RS15255 (WP_241079385.1, 37 aa)
